Organism: Davidia involucrata
Source: MapMan bin assignment (PLAZA 5.0)

Genes assigned to this bin (3):
- Dinv37928
- Dinv30393
- Dinv42297

MapMan bin: Lipid metabolism > glycerolipid biosynthesis > phosphatidylcholine > choline homeostasis > phosphocholine phosphatase
Identifier: 5.2.5.5.1
Parent bin: Lipid metabolism > glycerolipid biosynthesis > phosphatidylcholine > choline homeostasis
